# Porphyrin metabolism - Desulfosudis oleivorans
KEGG pathway dol00860
Organism: Desulfosudis oleivorans (Prokaryotes > Bacteria > Thermodesulfobacteriota > Desulfosudis)
Projected from a reference pathway through KEGG orthologs, so not all of it need apply to this organism.
Class: Metabolism > Metabolism of cofactors and vitamins

## Heme biosynthesis, archaea, siroheme => heme (module M00847, complete in this genome)
1) Siroheme => 12,18-Didecarboxysiroheme. Siroheme <=> 12,18-Didecarboxysiroheme + 2 CO2 (R12000, EC 4.1.1.111). Catalysed by siroheme decarboxylase: Dole_0464, Dole_2996.
2) 12,18-Didecarboxysiroheme <=> Fe-coproporphyrin III (R12001). Catalysed by Fe-coproporphyrin III synthase: Dole_1225, Dole_2761.
3) Fe-coproporphyrin III => Heme. Fe-coproporphyrin III + 2 S-Adenosyl-L-methionine <=> Heme + 2 CO2 + 2 5'-Deoxyadenosine + 2 L-Methionine (R12002, EC 1.3.98.6). Catalysed by AdoMet-dependent heme synthase: Dole_1223.

## Cobalamin biosynthesis, cobyrinate a,c-diamide => cobalamin (module M00122, partly present)
1) Cob(II)yrinate a,c diamide => Adenosyl cobyrinate a,c diamide. 2 ATP + 2 Cob(II)yrinate a,c diamide + [Reduced NADPH---hemoprotein reductase] <=> 2 Triphosphate + 2 Adenosyl cobyrinate a,c diamide + [Oxidized NADPH---hemoprotein reductase] (R12184, EC 2.5.1.17). Catalysed by cob(I)alamin adenosyltransferase: Dole_1228.
2) Adenosyl cobyrinate a,c diamide => Adenosyl cobyrinate hexaamide. Adenosyl cobyrinate a,c diamide + 4 L-Glutamine + 4 ATP + 4 H2O <=> Adenosyl cobyrinate hexaamide + 4 L-Glutamate + 4 Orthophosphate + 4 ADP (R05225, EC 6.3.5.10). Catalysed by adenosylcobyric acid synthase: Dole_1734.
3) Adenosyl cobyrinate hexaamide => Adenosyl cobinamide. ATP + Adenosyl cobyrinate hexaamide + (R)-1-Aminopropan-2-ol <=> ADP + Orthophosphate + Adenosyl cobinamide (R07302, EC 6.3.1.10). Catalysed by adenosylcobinamide-phosphate synthase: Dole_1233.
4) Adenosyl cobinamide => Adenosyl cobinamide phosphate. Adenosyl cobinamide + ATP <=> Adenosyl cobinamide phosphate + ADP (R05221, EC 2.7.1.156). Catalysed by adenosylcobinamide kinase / adenosylcobinamide-phosphate guanylyltransferase: Dole_1229. Alternatively: Adenosyl cobinamide + GTP <=> Adenosyl cobinamide phosphate + GDP (R06558, EC 2.7.1.156). Catalysed by adenosylcobinamide kinase / adenosylcobinamide-phosphate guanylyltransferase: Dole_1229.
Alternative to steps 3-4: Adenosyl cobyrinate hexaamide => Adenosyl cobinamide phosphate. Adenosyl cobyrinate hexaamide + D-1-Aminopropan-2-ol O-phosphate + ATP <=> Adenosyl cobinamide phosphate + ADP + Orthophosphate (R06529, EC 6.3.1.10). Catalysed by adenosylcobinamide-phosphate synthase: Dole_1233.
5) Adenosyl cobinamide phosphate => Adenosine-GDP-cobinamide. Adenosyl cobinamide phosphate + GTP <=> Adenosine-GDP-cobinamide + Diphosphate (R05222, EC 2.7.7.62). Catalysed by adenosylcobinamide kinase / adenosylcobinamide-phosphate guanylyltransferase: Dole_1229.
6) New starting compound: Dimethylbenzimidazole => N1-(5-Phospho-alpha-D-ribosyl)-5,6-dimethylbenzimidazole. Nicotinate D-ribonucleotide + Dimethylbenzimidazole <=> Nicotinate + N1-(5-Phospho-alpha-D-ribosyl)-5,6-dimethylbenzimidazole + H+ (R04148, EC 2.4.2.21). Catalysed by nicotinate-nucleotide--dimethylbenzimidazole phosphoribosyltransferase: Dole_2065.
7) N1-(5-Phospho-alpha-D-ribosyl)-5,6-dimethylbenzimidazole => alpha-Ribazole. Reaction R04594. No gene is listed for this step.
8) Adenosine-GDP-cobinamide + alpha-Ribazole => Cobamide coenzyme. Cobamide coenzyme + GMP <=> Adenosine-GDP-cobinamide + alpha-Ribazole (R05223, EC 2.7.8.26). Catalysed by adenosylcobinamide-GDP ribazoletransferase: Dole_1230.

## Heme biosynthesis, plants and bacteria, glutamate => heme (module M00121, partly present)
1) L-Glutamate => L-Glutamyl-tRNA(Glu). tRNA(Glu) + L-Glutamate + ATP <=> L-Glutamyl-tRNA(Glu) + Diphosphate + AMP (R05578, EC 6.1.1.17). Catalysed by glutamyl-tRNA synthetase: Dole_2533.
2) L-Glutamyl-tRNA(Glu) => (S)-4-Amino-5-oxopentanoate. L-Glutamyl-tRNA(Glu) + NADPH + H+ <=> (S)-4-Amino-5-oxopentanoate + tRNA(Glu) + NADP+ (R04109, EC 1.2.1.70). Catalysed by glutamyl-tRNA reductase: Dole_3238.
3) (S)-4-Amino-5-oxopentanoate => 5-Aminolevulinate. 5-Aminolevulinate <=> (S)-4-Amino-5-oxopentanoate (R02272, EC 5.4.3.8). Catalysed by glutamate-1-semialdehyde 2,1-aminomutase: Dole_1132, Dole_1545.
4) 5-Aminolevulinate => Porphobilinogen. 2 5-Aminolevulinate <=> Porphobilinogen + 2 H2O (R00036, EC 4.2.1.24). Catalysed by porphobilinogen synthase: Dole_1224.
5) Porphobilinogen => Hydroxymethylbilane. 4 Porphobilinogen + H2O <=> Hydroxymethylbilane + 4 Ammonia (R00084, EC 2.5.1.61). Catalysed by hydroxymethylbilane synthase: Dole_0963.
6) Hydroxymethylbilane => Uroporphyrinogen III. Hydroxymethylbilane <=> Uroporphyrinogen III + H2O (R03165, EC 4.2.1.75). Catalysed by uroporphyrinogen III methyltransferase / synthase: Dole_3062.
7) Uroporphyrinogen III => Coproporphyrinogen III. Uroporphyrinogen III <=> Coproporphyrinogen III + 4 CO2 (R03197, EC 4.1.1.37). Catalysed by uroporphyrinogen decarboxylase: Dole_2957.
8) Coproporphyrinogen III => Protoporphyrinogen IX. Reaction R03220 or R06895. No gene is listed for this step.
9) Protoporphyrinogen IX => Protoporphyrin. Reaction R03222 or R09489 or R12605. No gene is listed for this step.
10) Protoporphyrin => Heme. Reaction R00310. No gene is listed for this step.

## Siroheme biosynthesis, glutamyl-tRNA => siroheme (module M00846, partly present)
1) L-Glutamyl-tRNA(Glu) => (S)-4-Amino-5-oxopentanoate. Reaction R04109 (Dole_3238), as in step 2 of module M00121.
2) (S)-4-Amino-5-oxopentanoate => 5-Aminolevulinate. Reaction R02272 (Dole_1132, Dole_1545), as in step 3 of module M00121.
3) 5-Aminolevulinate => Porphobilinogen. Reaction R00036 (Dole_1224), as in step 4 of module M00121.
4) Porphobilinogen => Hydroxymethylbilane. Reaction R00084 (Dole_0963), as in step 5 of module M00121.
5) Hydroxymethylbilane => Uroporphyrinogen III. Reaction R03165 (Dole_3062), as in step 6 of module M00121.
6) Uroporphyrinogen III => Precorrin 2. 2 S-Adenosyl-L-methionine + Uroporphyrinogen III <=> 2 S-Adenosyl-L-homocysteine + Precorrin 2 (R03194, EC 2.1.1.107). Catalysed by uroporphyrinogen III methyltransferase / synthase: Dole_3062.
7) Precorrin 2 => Sirohydrochlorin. Precorrin 2 + NAD+ <=> Sirohydrochlorin + NADH + H+ (R03947, EC 1.3.1.76). Catalysed by precorrin-2 dehydrogenase: Dole_3236.
8) Sirohydrochlorin => Siroheme. Reaction R02864. No gene is listed for this step.

## Further reactions
Cobyrinate => Cob(II)yrinate a,c diamide. Cobyrinate + 2 L-Glutamine + 2 ATP + 2 H2O <=> Cob(II)yrinate a,c diamide + 2 L-Glutamate + 2 ADP + 2 Orthophosphate (R05815, EC 6.3.5.11). Catalysed by cobyrinic acid a,c-diamide synthase: Dole_2672.
Hydrogenobyrinate => Hydrogenobyrinate a,c diamide. Hydrogenobyrinate + 2 L-Glutamine + 2 ATP + 2 H2O <=> Hydrogenobyrinate a,c diamide + 2 Orthophosphate + 2 L-Glutamate + 2 ADP (R05224, EC 6.3.5.9). Catalysed by cobyrinic acid a,c-diamide synthase: Dole_2672.
Cob(I)yrinate a,c diamide => Adenosyl cobyrinate a,c diamide. Cob(I)yrinate a,c diamide + ATP <=> Adenosyl cobyrinate a,c diamide + Triphosphate (R05220, EC 2.5.1.17). Catalysed by cob(I)alamin adenosyltransferase: Dole_1228.
Uroporphyrinogen I => Coproporphyrinogen I. Uroporphyrinogen I <=> Coproporphyrinogen I + 4 CO2 (R04972, EC 4.1.1.37). Catalysed by uroporphyrinogen decarboxylase: Dole_2957.
Cobamide coenzyme => Adenosyl cobinamide phosphate. Cobamide coenzyme + H2O <=> Adenosyl cobinamide phosphate + alpha-Ribazole (R12857). Catalysed by adenosylcobalamin phosphodiesterase: Dole_2597.
Cob(I)alamin => Cobamide coenzyme. ATP + Cob(I)alamin <=> Triphosphate + Cobamide coenzyme (R01492, EC 2.5.1.17). Catalysed by cob(I)alamin adenosyltransferase: Dole_1228.
L-Threonine O-3-phosphate => D-1-Aminopropan-2-ol O-phosphate. L-Threonine O-3-phosphate <=> D-1-Aminopropan-2-ol O-phosphate + CO2 (R06530, EC 4.1.1.81). Catalysed by threonine-phosphate decarboxylase: Dole_1231.
Cobinamide => Adenosyl cobinamide. ATP + Cobinamide <=> Triphosphate + Adenosyl cobinamide (R07268, EC 2.5.1.17). Catalysed by cob(I)alamin adenosyltransferase: Dole_1228.

## Modules complete in this genome
Heme biosynthesis, archaea, siroheme => heme (M00847)
